MapMan bin: Amino acid metabolism > amino acid racemization > PLP-dependent serine racemase
Species: Erigeron canadensis
Database: MapMan bin assignment (PLAZA 5.0)
Identifier: 4.3.1
Parent bin: Amino acid metabolism > amino acid racemization

Genes assigned to this bin (1):
- ECA246G0963
